A KEGG organism pathway
Organism: Methanohalophilus mahii (Prokaryotes > Archaea > Methanobacteriota > Methanohalophilus)
Genes are placed on KEGG's reference pathway by orthology. The organism may not use every step.

[Reaction sequence 1 (genes listed for only part of it)]
Step 1: Acetyl-CoA => Pyruvate. 2 Reduced ferredoxin + Acetyl-CoA + CO2 + 2 H+ <=> 2 Oxidized ferredoxin + Pyruvate + CoA (R01196, EC 1.2.7.1, 1.2.7.11). Catalysed by pyruvate ferredoxin oxidoreductase alpha subunit: Mmah_0353; pyruvate ferredoxin oxidoreductase beta subunit: Mmah_0354; pyruvate ferredoxin oxidoreductase delta subunit: Mmah_0352; pyruvate ferredoxin oxidoreductase gamma subunit: Mmah_0351; 2-oxoglutarate/2-oxoacid ferredoxin oxidoreductase subunit alpha: Mmah_0543; 2-oxoglutarate/2-oxoacid ferredoxin oxidoreductase subunit beta: Mmah_0544.
Step 2: Pyruvate => Phosphoenolpyruvate. ATP + Pyruvate + H2O <=> AMP + Phosphoenolpyruvate + Orthophosphate (R00199, EC 2.7.9.2). Catalysed by pyruvate, water dikinase: Mmah_0997. Alternatively: ATP + Pyruvate + Orthophosphate <=> AMP + Phosphoenolpyruvate + Diphosphate (R00206, EC 2.7.9.1). Catalysed by pyruvate, orthophosphate dikinase: Mmah_0650.
Step 3: Phosphoenolpyruvate => Oxaloacetate. Reaction R00345. No gene is listed for this step.
* Alternative to steps 2-3: Pyruvate => Oxaloacetate. ATP + Pyruvate + HCO3- <=> ADP + Orthophosphate + Oxaloacetate (R00344, EC 6.4.1.1). Catalysed by pyruvate carboxylase subunit A: Mmah_0622; pyruvate carboxylase subunit B: Mmah_0621.
Step 4: Oxaloacetate => (S)-Malate. (S)-Malate + NAD+ <=> Oxaloacetate + NADH + H+ (R00342, EC 1.1.1.37). Catalysed by malate dehydrogenase: Mmah_1107.
Step 5: (S)-Malate <=> Fumarate. (S)-Malate <=> Fumarate + H2O (R01082, EC 4.2.1.2). Catalysed by fumarate hydratase subunit alpha: Mmah_1280; fumarate hydratase subunit beta: Mmah_1279.
Step 6: Fumarate <=> Succinate. Quinone + Succinate <=> Hydroquinone + Fumarate (R02164, EC 1.3.5.1). Catalysed by succinate dehydrogenase flavoprotein subunit: Mmah_0725; succinate dehydrogenase iron-sulfur subunit: Mmah_0726.
Step 7: Succinate => Succinyl-CoA. Reaction R00405. No gene is listed for this step.
Step 8: Succinyl-CoA => 2-Oxoglutarate. 2 Reduced ferredoxin + Succinyl-CoA + CO2 + 2 H+ <=> 2 Oxidized ferredoxin + 2-Oxoglutarate + CoA (R01197, EC 1.2.7.11, 1.2.7.3). Catalysed by 2-oxoglutarate/2-oxoacid ferredoxin oxidoreductase subunit alpha: Mmah_0543; 2-oxoglutarate/2-oxoacid ferredoxin oxidoreductase subunit beta: Mmah_0544.
Step 9: 2-Oxoglutarate => Isocitrate. Reaction R00267. No gene is listed for this step.
Step 10: Isocitrate => cis-Aconitate. Isocitrate <=> cis-Aconitate + H2O (R01900, EC 4.2.1.3). Catalysed by aconitate hydratase: Mmah_0478.
Step 11: cis-Aconitate => Citrate. Citrate <=> cis-Aconitate + H2O (R01325, EC 4.2.1.3). Catalysed by aconitate hydratase: Mmah_0478.
Step 12: Citrate => (3S)-Citryl-CoA. Reaction R01322. No gene is listed for this step.
Step 13: (3S)-Citryl-CoA => Oxaloacetate + Acetyl-CoA. Reaction R00354. No gene is listed for this step.

[Further reactions]
* Acetoacetyl-CoA => Acetyl-CoA. 2 Acetyl-CoA <=> CoA + Acetoacetyl-CoA (R00238, EC 2.3.1.9). Catalysed by acetyl-CoA C-acetyltransferase: Mmah_0165.
* 10-Formyltetrahydrofolate => 5,10-Methenyltetrahydrofolate. 5,10-Methenyltetrahydrofolate + H2O <=> 10-Formyltetrahydrofolate + H+ (R01655, EC 3.5.4.9). Catalysed by methylenetetrahydrofolate dehydrogenase (NADP+) / methenyltetrahydrofolate cyclohydrolase: 5 (Mmah_1914).
* 5,10-Methenyltetrahydrofolate => 5,10-Methylenetetrahydrofolate. 5,10-Methylenetetrahydrofolate + NADP+ <=> 5,10-Methenyltetrahydrofolate + NADPH (R01220, EC 1.5.1.5). Catalysed by methylenetetrahydrofolate dehydrogenase (NADP+) / methenyltetrahydrofolate cyclohydrolase: 5.
* 5,10-Methylenetetrahydrofolate => 5-Methyltetrahydrofolate. 5-Methyltetrahydrofolate + NAD+ <=> 5,10-Methylenetetrahydrofolate + NADH + H+ (R07168, EC 1.5.1.54). Catalysed by methylenetetrahydrofolate reductase (NADH): Mmah_1910.
* CO + 5-Methyltetrahydrofolate => Acetyl-CoA + Tetrahydrofolate. Tetrahydrofolate + Acetyl-CoA <=> 5-Methyltetrahydrofolate + CoA + CO (R10243, EC 2.1.1.258, 2.3.1.169). Catalysed by acetyl-CoA decarbonylase/synthase, CODH/ACS complex subunit delta: Mmah_1170; acetyl-CoA decarbonylase/synthase, CODH/ACS complex subunit gamma: Mmah_1171.
* Fumarate <=> Succinate. Fumarate + Coenzyme M + Coenzyme B <=> Succinate + Coenzyme M 7-mercaptoheptanoylthreonine-phosphate heterodisulfide (R10660, EC 1.3.4.1). Catalysed by fumarate reductase (CoM/CoB) subunit B: Mmah_1949.
* Acetate => Acetyl-CoA. ATP + Acetate + CoA <=> AMP + Diphosphate + Acetyl-CoA (R00235, EC 6.2.1.1). Catalysed by acetyl-CoA synthetase: Mmah_1009, Mmah_1375.

[Compounds on the reference map, across all species]
CO2; Pyruvate; Acetyl-CoA; 2-Oxoglutarate; Acetate; Oxaloacetate; Succinate; Glyoxylate; Formate; Phosphoenolpyruvate; Malonyl-CoA; Succinyl-CoA; Propanoyl-CoA; Tetrahydrofolate; Fumarate; 5,10-Methylenetetrahydrofolate; (S)-Malate; Citrate; 3-Oxopropanoate; Acetyl phosphate; Succinate semialdehyde; 10-Formyltetrahydrofolate; CO; HCO3-; Isocitrate; Acetoacetyl-CoA; cis-Aconitate; 5-Methyltetrahydrofolate; 5,10-Methenyltetrahydrofolate; (3S)-Citryl-CoA; (S)-Methylmalonyl-CoA; Crotonoyl-CoA; Propenoyl-CoA; 4-Hydroxybutanoic acid; (3S)-Citramalyl-CoA; 3-Hydroxypropanoate; (S)-3-Hydroxybutanoyl-CoA; (R)-Methylmalonyl-CoA; L-Malyl-CoA; 3-Hydroxypropionyl-CoA; L-erythro-3-Methylmalyl-CoA; 2-Methylfumaryl-CoA; 4-Hydroxybutyryl-CoA; 3-Methylfumaryl-CoA

The pathway described above: Carbon fixation pathways in prokaryotes - Methanohalophilus mahii
KEGG pathway mmh00720
Class: Metabolism > Energy metabolism

Carbon fixation is an important pathway for autotrophs living in various environments. Plants and cyanobacteria fix CO2 as organic compounds using solar energy mainly by the reductive pentose phosphate cycle (also called Calvin cycle, Calvin-Benson cycle, or Calvin-Benson-Bassham cycle). There are, at least, five additional carbon fixation pathways known to exist in autotrophic bacteria and archaea, which differ in reducing compounds, energy source, and oxygen sensitivity of enzymes. (i) The reductive citric acid cycle (Arnon-Buchanan cycle) is found in microaerophiles and anaerobes, such as green sulfur bacteria. In one complete turn of this cycle, four molecules of CO2 are fixed by the enzymes that are sensitive to oxygen, resulting in the production of one molecule of oxaloacetate, which is itself an intermediate of the cycle. (ii) The reductive acetyl-CoA pathway (Wood-Ljungdahl pathway) is found in strictly anaerobic bacteria and archaea (Proteobacteria, Planctomycetes, Spirochaetes, and Euryarchaeota), some of which are methane-forming. A bifunctional enzyme, carbon monoxide dehydrogenase/acetyl-CoA synthase, catalyzes the reactions from CO2 to CO and from CO2 to a methyl group, and then to generate acetyl-CoA. (iii) The 3-hydroxypropionate bicycle is found in some green non-sulphur bacteria of the family Chloroflexaceae. In one complete turn of this bicycle, three molecules of bicarbonate are converted into one molecule of pyruvate. In addition, this bicycle provides the secondary benefit of useful intermediates for biosynthesis: acetyl-CoA, glyoxylate, and succinyl-CoA. (iv) The hydroxypropionate-hydroxybutyrate cycle is found in aerobic Crenarchaeota, Acidianus, Metallosphaera, and Sulfolobales. Some of the intermediates and the carboxylation reactions are the same as in the 3-hydroxypropionate bicycle. One complete turn of this cycle generates two molecules of acetyl-CoA, one of which is reutilized in the the cycle and the other is removed for cell material biosynthesis. (v) The dicarboxylate-hydroxybutyrate cycle was named after its intermediates: succinate (a kind of dicarboxylate) and hydroxybutyrate. This cycle has been found only in Ignicoccus hospitals, a strictly anaerobic hyperthermophilic archaea. Recent genome study suggests that this cycle may exist in Desulfurococcales (to which Ignicoccus belongs) and Thermoproteales (a taxon close to the origin of archaea). The first half of the cycle, from acetyl-CoA to succinate-CoA, corresponds to the reductive citric acid cycle and the latter half of the cycle, from succinate-CoA to two molecules of acetyl-CoA, corresponds to the hydroxypropionate-hydroxybutyrate cycle.

[Related pathways]
* Carbon fixation by Calvin cycle
